Protoheme biosynthesis in Pulveribacter suum

Class: Porphyrin-containing compound metabolism. Proteins placed by automatic annotation (unreviewed entries).

Sub-pathway: protoheme from protoporphyrin-IX
Step 1 of 1: protoporphyrin ferrochelatase (EC 4.98.1.1); coproporphyrin ferrochelatase (EC 4.99.1.9). Genes: hemH (C7H73_11715, A0A2P1NMI1)
  heme b + 2 H(+) = protoporphyrin IX + Fe(2+) [RHEA:22584]
  Fe-coproporphyrin III + 2 H(+) = coproporphyrin III + Fe(2+) [RHEA:49572]

Not placed at a step:
Other members. Genes: C7H73_12340 (A0A2P1NMY2)
